# Glycerophospholipid metabolism - Tatumella ptyseos
KEGG pathway tpty00564
Organism: Tatumella ptyseos (Prokaryotes > Bacteria > Enterobacteria > Tatumella)
Derived from the reference map by orthology, which does not show that the pathway is active here.
Class: Metabolism > Lipid metabolism

Phosphatidylethanolamine (PE) biosynthesis, PA => PS => PE (module M00093, complete in this genome):
Step 1: Phosphatidate => CDP-diacylglycerol. CTP + Phosphatidate <=> Diphosphate + CDP-diacylglycerol (R01799, EC 2.7.7.41). Catalysed by phosphatidate cytidylyltransferase: cdsA (NCTC11468_03022).
Step 2: CDP-diacylglycerol => Phosphatidylserine. CDP-diacylglycerol + L-Serine <=> CMP + Phosphatidylserine (R01800, EC 2.7.8.8). Catalysed by CDP-diacylglycerol---serine O-phosphatidyltransferase: pssA (NCTC11468_02991).
Step 3: Phosphatidylserine => Phosphatidylethanolamine. Phosphatidylserine <=> Phosphatidylethanolamine + CO2 (R02055, EC 4.1.1.65). Catalysed by phosphatidylserine decarboxylase: psd (NCTC11468_03290).

Further reactions:
- 1,2-Diacyl-sn-glycerol => Phosphatidate. ATP + 1,2-Diacyl-sn-glycerol <=> ADP + Phosphatidate (R02240, EC 2.7.1.107). Catalysed by diacylglycerol kinase (ATP): dgkA (NCTC11468_03417).
- Phosphatidylcholine => 1-Acyl-sn-glycero-3-phosphocholine. Phosphatidylcholine + H2O <=> 1-Acyl-sn-glycero-3-phosphocholine + Fatty acid (R01315, EC 3.1.1.4). Catalysed by phospholipase A1/A2: pldA (NCTC11468_03496).
- Phosphatidylcholine => 2-Acyl-sn-glycero-3-phosphocholine. Phosphatidylcholine + H2O <=> 2-Acyl-sn-glycero-3-phosphocholine + Fatty acid (R01316, EC 3.1.1.32). Catalysed by phospholipase A1/A2: pldA.
- 1-Acyl-sn-glycero-3-phosphocholine => sn-Glycero-3-phosphocholine. 1-Acyl-sn-glycero-3-phosphocholine + H2O <=> sn-Glycero-3-phosphocholine + Fatty acid (R02746, EC 3.1.1.5). Catalysed by lysophospholipase I: NCTC11468_01450.
- sn-Glycero-3-phosphocholine => sn-Glycerol 3-phosphate + Choline. sn-Glycero-3-phosphocholine + H2O <=> Choline + sn-Glycerol 3-phosphate (R01030, EC 3.1.4.46). Catalysed by glycerophosphoryl diester phosphodiesterase: ugpQ (NCTC11468_00045).
- sn-Glycerol 3-phosphate <=> Glycerone phosphate. sn-Glycerol 3-phosphate + NAD+ <=> Glycerone phosphate + NADH + H+ (R00842, EC 1.1.1.94). Catalysed by glycerol-3-phosphate dehydrogenase (NAD(P)+): gpsA (NCTC11468_03710).
- 1-Acyl-sn-glycerol 3-phosphate => Phosphatidate. Phosphatidate + CoA <=> 1-Acyl-sn-glycerol 3-phosphate + Acyl-CoA (R02241, EC 2.3.1.51). Catalysed by 1-acyl-sn-glycerol-3-phosphate acyltransferase: plsC (NCTC11468_00624).
- sn-Glycerol 3-phosphate <=> Glycerone phosphate. sn-Glycerol 3-phosphate + NADP+ <=> Glycerone phosphate + NADPH + H+ (R00844, EC 1.1.1.94). Catalysed by glycerol-3-phosphate dehydrogenase (NAD(P)+): gpsA.
- sn-Glycerol 3-phosphate <=> Glycerone phosphate. sn-Glycerol 3-phosphate + FAD <=> Glycerone phosphate + FADH2 (R00848, EC 1.1.5.3). Catalysed by glycerol-3-phosphate dehydrogenase: glpD (NCTC11468_00058).
- sn-Glycerol 3-phosphate => 1-Acyl-sn-glycerol 3-phosphate. sn-Glycerol 3-phosphate + Acyl-CoA <=> 1-Acyl-sn-glycerol 3-phosphate + CoA (R00851, EC 2.3.1.15). Catalysed by glycerol-3-phosphate O-acyltransferase: plsB (NCTC11468_03418).
- sn-Glycerol 3-phosphate => 1-Acyl-sn-glycerol 3-phosphate. Acyl phosphate + sn-Glycerol 3-phosphate <=> 1-Acyl-sn-glycerol 3-phosphate + Orthophosphate (R12241, EC 2.3.1.275). Catalysed by acyl phosphate:glycerol-3-phosphate acyltransferase: plsY (NCTC11468_00585).
- Phosphatidylserine => 2-Acyl-sn-glycero-3-phosphoserine. Phosphatidylserine + H2O <=> 2-Acyl-sn-glycero-3-phosphoserine + Fatty acid (R04034, EC 3.1.1.32). Catalysed by phospholipase A1/A2: pldA.
- Phosphatidylethanolamine => 1-Acyl-sn-glycero-3-phosphoethanolamine. Phosphatidylethanolamine + H2O <=> 1-Acyl-sn-glycero-3-phosphoethanolamine + Fatty acid (R02053, EC 3.1.1.4). Catalysed by phospholipase A1/A2: pldA.
- 1-Acyl-sn-glycero-3-phosphoethanolamine => sn-Glycero-3-phosphoethanolamine. 1-Acyl-sn-glycero-3-phosphoethanolamine + H2O <=> Fatty acid + sn-Glycero-3-phosphoethanolamine (R03416, EC 3.1.1.5). Catalysed by lysophospholipase I: NCTC11468_01450.
- sn-Glycero-3-phosphoethanolamine => Ethanolamine + sn-Glycerol 3-phosphate. sn-Glycero-3-phosphoethanolamine + H2O <=> Ethanolamine + sn-Glycerol 3-phosphate (R01470, EC 3.1.4.46). Catalysed by glycerophosphoryl diester phosphodiesterase: ugpQ.
- Phosphatidylethanolamine => 2-Acyl-sn-glycero-3-phosphoethanolamine. Phosphatidylethanolamine + H2O <=> 2-Acyl-sn-glycero-3-phosphoethanolamine + Fatty acid (R02054, EC 3.1.1.32). Catalysed by phospholipase A1/A2: pldA.
- 2-Acyl-sn-glycero-3-phosphoethanolamine => Phosphatidylethanolamine. Acyl-[acyl-carrier protein] + 2-Acyl-sn-glycero-3-phosphoethanolamine <=> Acyl-carrier protein + Phosphatidylethanolamine (R04864, EC 2.3.1.40). Catalysed by acyl-[acyl-carrier-protein]-phospholipid O-acyltransferase / long-chain-fatty-acid--[acyl-carrier-protein] ligase: aas (NCTC11468_00840).
- CDP-diacylglycerol => Phosphatidate. CDP-diacylglycerol + H2O <=> CMP + Phosphatidate (R01797, EC 3.6.1.26). Catalysed by CDP-diacylglycerol pyrophosphatase: cdh (NCTC11468_03699).
- CDP-diacylglycerol => Phosphatidylglycerophosphate. CDP-diacylglycerol + sn-Glycerol 3-phosphate <=> CMP + Phosphatidylglycerophosphate (R01801, EC 2.7.8.5). Catalysed by CDP-diacylglycerol---glycerol-3-phosphate 3-phosphatidyltransferase: pgsA (NCTC11468_01415).
- Phosphatidylglycerophosphate => Phosphatidylglycerol. Phosphatidylglycerophosphate + H2O <=> Phosphatidylglycerol + Orthophosphate (R02029, EC 3.1.3.27). Catalysed by phosphatidylglycerophosphatase A: pgpA (NCTC11468_01041); phosphatidylglycerophosphatase B: pgpB (NCTC11468_01997); phosphatidylglycerophosphatase C: NCTC11468_02830.
- Phosphatidylglycerol => Cardiolipin. 2 Phosphatidylglycerol <=> Cardiolipin + Glycerol (R07390, EC 2.7.8.-). Catalysed by cardiolipin synthase A/B: cls_2 (NCTC11468_02028).

Other genes on the map:
- NCTC11468_03491: lysophospholipase L2 [K01048; EC 3.1.1.5]

Modules complete in this genome:
- Phosphatidylethanolamine (PE) biosynthesis, PA => PS => PE (M00093)
